# Folate transport and metabolism - Yersinia mollaretii
KEGG pathway ymo04981
Organism: Yersinia mollaretii (Prokaryotes > Bacteria > Enterobacteria > Yersinia)
Genes are placed on KEGG's reference pathway by orthology. The organism may not use every step.
Class: Organismal Systems > Digestive system

[Genes]
* HRD69_00855: 5-formyltetrahydrofolate cyclo-ligase [K01934; EC 6.3.3.2]
* folA (HRD69_08885): type 3 dihydrofolate reductase [K00287; EC 1.5.1.3]
* HRD69_20020: serine hydroxymethyltransferase [K00600; EC 2.1.2.1]
* thyA (HRD69_00575): thymidylate synthase [K00560; EC 2.1.1.45]
* HRD69_01390: hypothetical protein [K00560; EC 2.1.1.45]
* metH (HRD69_03550): methionine synthase [K00548; EC 2.1.1.13]
